Chorismate biosynthesis in Thermasporomyces composti

Class: Metabolic intermediate biosynthesis. Proteins placed by automatic annotation (unreviewed entries).

Sub-pathway: chorismate from D-erythrose 4-phosphate and phosphoenolpyruvate
Step 1 of 7: 3-deoxy-7-phosphoheptulonate synthase (EC 2.5.1.54). Genes: DFJ64_0215 (A0A3D9V045), DFJ64_0317 (A0A3D9V423)
  D-erythrose 4-phosphate + phosphoenolpyruvate + H2O = 7-phospho-2-dehydro-3-deoxy-D-arabino-heptonate + phosphate [RHEA:14717]
Step 2 of 7: 3-dehydroquinate synthase (EC 4.2.3.4). Genes: aroB (DFJ64_3734, A0A3D9V9V3)
  7-phospho-2-dehydro-3-deoxy-D-arabino-heptonate = 3-dehydroquinate + phosphate [RHEA:21968]
Step 3 of 7: 3-dehydroquinate dehydratase (EC 4.2.1.10). Genes: aroD (DFJ64_1192, A0A3D9V6I6)
  3-dehydroquinate = 3-dehydroshikimate + H2O [RHEA:21096]
Step 5 of 7: shikimate kinase (EC 2.7.1.71). Genes: aroK (DFJ64_3733, A0A3D9V8Z7)
  shikimate + ATP = 3-phosphoshikimate + ADP + H(+) [RHEA:13121]
Step 6 of 7: 3-phosphoshikimate 1-carboxyvinyltransferase (EC 2.5.1.19). Genes: aroA (DFJ64_0865, A0A3D9V915)
  3-phosphoshikimate + phosphoenolpyruvate = 5-O-(1-carboxyvinyl)-3-phosphoshikimate + phosphate [RHEA:21256]
Step 7 of 7: chorismate synthase (EC 4.2.3.5). Genes: aroC (DFJ64_3732, A0A3D9V9R6)
  5-O-(1-carboxyvinyl)-3-phosphoshikimate = chorismate + phosphate [RHEA:21020]
